Planctopirus ephydatiae Spb1

Carbohydrate-active enzymes of this genome, by CAZy family (locus or protein name [GenBank protein]).
Taxonomy ID: 2528019
Lineage: cellular organisms; Bacteria; Pseudomonadati; PVC group; Planctomycetota; Planctomycetia; Planctomycetales; Planctomycetaceae; Planctopirus
Glycoside Hydrolases (GH) in 23 proteins; GlycosylTransferases (GT) in 49 proteins; Polysaccharide Lyases (PL) in 2 proteins; Carbohydrate Esterases (CE) in 6 proteins; Carbohydrate-Binding Modules (CBM) in 13 proteins

GH10
  Spb1_03040 [QDV28441.1]
GH13
  Spb1_21880 [QDV30260.1]
GH16
  Spb1_20970 (GlcA) [QDV30169.1]
GH33
  Spb1_36140 (Neda_2) [QDV31669.1]
  Spb1_00370 (Neda_1) [QDV28174.1]
GH33+GH33
  Spb1_03770 [QDV28514.1]
GH57
  Spb1_27420 (AmyA) [QDV30807.1]
GH77
  Spb1_21100 (MalQ) [QDV30182.1]
GH141
  Spb1_34300 [QDV31485.1]
GH177
  Spb1_18690 (YcjS) [QDV29949.1]
  Spb1_07550 (Iolg_4) [QDV28889.1]
  Spb1_08800 (Iolg_6) [QDV29012.1]
GH186
  Spb1_15390 (MdoG) [QDV29626.1]
GHnc
  Spb1_24140 [QDV30480.1]
  Spb1_11420 [QDV29262.1]
  Spb1_21860 [QDV30258.1]
  Spb1_02130 [QDV28350.1]
  Spb1_08440 [QDV28977.1]
GT1
  Spb1_26960 [QDV30762.1]
  Spb1_38220 (OleD) [QDV31876.1]
  Spb1_34810 [QDV31536.1]
GT2
  Spb1_19680 [QDV30041.1]
  Spb1_04840 (CrtQ) [QDV28621.1]
  Spb1_18000 (Arnc_3) [QDV29881.1]
  Spb1_12190 (Arnc_1) [QDV29334.1]
  Spb1_06090 [QDV28744.1]
  Spb1_15370 (OpgH) [QDV29624.1]
  Spb1_03890 (WfgD) [QDV28526.1]
  Spb1_17120 [QDV29795.1]
  Spb1_36010 (BcsA) [QDV31656.1]
  Spb1_04270 [QDV28564.1]
  Spb1_14430 (Arnc_2) [QDV29536.1]
  Spb1_24830 [QDV30549.1]
  Spb1_34410 (WbbL) [QDV31496.1]
  Spb1_00930 (PgaC) [QDV28230.1]
  Spb1_01420 (EpsJ) [QDV28279.1]
  Spb1_07170 (fragment) [QDV28851.1]
  Spb1_22870 [QDV30357.1]
  Spb1_24750 (Arnc_4) [QDV30541.1]
GT4
  Spb1_15290 (RfaG) [QDV29616.1]
  Spb1_07320 (Kane_1) [QDV28866.1]
  Spb1_19380 (Epsd_2) [QDV30011.1]
  Spb1_04300 (TuaC) [QDV28567.1]
  Spb1_26380 (Epsf_7) [QDV30704.1]
  Spb1_00630 (Pglj_1) [QDV28200.1]
  Spb1_07000 (Epsd_1) [QDV28835.1]
  Spb1_14200 (Epsf_5) [QDV29513.1]
  Spb1_32550 (Kane_2) [QDV31311.1]
  Spb1_14210 (Pglj_2) [QDV29514.1]
  Spb1_04330 (Epsf_1) [QDV28570.1]
  Spb1_14190 (PglA) [QDV29512.1]
GT5
  Spb1_18240 (GlgA) [QDV29904.1]
GT9
  Spb1_27950 (RfaQ) [QDV30860.1]
  Spb1_15300 (RfaF) [QDV29617.1]
GT19
  Spb1_17170 [QDV29800.1]
GT21
  Spb1_22900 [QDV30360.1]
GT28
  Spb1_09660 (MurG) [QDV29097.1]
GT30
  Spb1_31500 (WaaA) [QDV31207.1]
GT35
  Spb1_01780 (MalP) [QDV28315.1]
GT104
  Spb1_27210 [QDV30786.1]
GT105
  Spb1_36660 [QDV31721.1]
GT119
  Spb1_17920 (MrdB) [QDV29873.1]
  Spb1_18280 (FtsW) [QDV29908.1]
GTnc
  Spb1_32970 [QDV31353.1]
  Spb1_04280 [QDV28565.1]
  Spb1_21080 [QDV30180.1]
  Spb1_19260 [QDV29999.1]
PL9
  Spb1_11040 [QDV29225.1]
PL10
  Spb1_03780 [QDV28515.1]
CE4
  Spb1_04290 (Pdac_1) [QDV28566.1]
CE9
  Spb1_36710 (NagA) [QDV31726.1]
CE11
  Spb1_16910 (LpxC) [QDV29774.1]
CE14
  Spb1_03160 (Mshb_1) [QDV28453.1]
CE15
  Spb1_40350 [QDV32087.1]
CE20
  Spb1_34050 [QDV31461.1]
CBM32
  Spb1_27890 [QDV30854.1]
CBM47
  Spb1_39560 [QDV32008.1]
  Spb1_11230 [QDV29243.1]
CBM48+GH13
  Spb1_11800 (Glgb_1) [QDV29300.1]
  Spb1_05450 (Glgx_1) [QDV28680.1]
  Spb1_34630 (Glgx_2) [QDV31518.1]
  Spb1_30060 (Glgb_2) [QDV31068.1]
CBM50
  Spb1_26310 [QDV30697.1]
  Spb1_30050 [QDV31067.1]
CBM51
  Spb1_26530 [QDV30719.1]
CBM51+GHnc
  Spb1_07620 [QDV28896.1]
CBM66
  Spb1_01630 (Pknb_1) [QDV28300.1]
CBMnc
  Spb1_36090 [QDV31664.1]